Pathway: Carbon fixation in photosynthetic organisms - Gaopeijia maritima
KEGG pathway gmt00710
Organism: Gaopeijia maritima (Prokaryotes > Bacteria > Gemmatimonadota > Gaopeijia)
Derived from the reference map by orthology, which does not show that the pathway is active here.
Only part of this genome's gene assignments is listed here.
Class: Metabolism > Energy metabolism

Reductive pentose phosphate cycle (Calvin cycle) (module M00165, partly present)
Step 1: CO2 + D-Ribulose 1,5-bisphosphate => 3-Phospho-D-glycerate. Reaction R00024.
Step 2: 3-Phospho-D-glycerate => 3-Phospho-D-glyceroyl phosphate. Reaction R01512.
Step 3: 3-Phospho-D-glyceroyl phosphate => D-Glyceraldehyde 3-phosphate. D-Glyceraldehyde 3-phosphate + Orthophosphate + NAD+ <=> 3-Phospho-D-glyceroyl phosphate + NADH + H+ (R01061, EC 1.2.1.12). Catalysed by glyceraldehyde 3-phosphate dehydrogenase (phosphorylating): gap (V3331_07075).
Step 4: D-Glyceraldehyde 3-phosphate <=> Glycerone phosphate (R01015, EC 5.3.1.1). Catalysed by triosephosphate isomerase (TIM): tpiA (V3331_07055).
Step 5: D-Glyceraldehyde 3-phosphate + Glycerone phosphate => D-Fructose 1,6-bisphosphate. Reaction R01068.
Step 6: D-Fructose 1,6-bisphosphate => D-Fructose 6-phosphate. D-Fructose 1,6-bisphosphate + H2O <=> D-Fructose 6-phosphate + Orthophosphate (R00762, EC 3.1.3.11). Catalysed by fructose-1,6-bisphosphatase I: fbp (V3331_07790).
Step 7: D-Fructose 6-phosphate + D-Glyceraldehyde 3-phosphate <=> D-Erythrose 4-phosphate + D-Xylulose 5-phosphate (R01067, EC 2.2.1.1). Catalysed by transketolase: tkt (V3331_12150).
Step 8: D-Erythrose 4-phosphate + Glycerone phosphate => Sedoheptulose 1,7-bisphosphate. Reaction R01829.
Step 9: From the product of step 7: D-Erythrose 4-phosphate + D-Fructose 6-phosphate => Sedoheptulose 7-phosphate + D-Glyceraldehyde 3-phosphate. Sedoheptulose 7-phosphate + D-Glyceraldehyde 3-phosphate <=> D-Erythrose 4-phosphate + D-Fructose 6-phosphate (R08575, EC 2.2.1.2). Catalysed by transaldolase: fsa (V3331_07645).
Step 10: From the product of step 8: Sedoheptulose 1,7-bisphosphate => Sedoheptulose 7-phosphate. Reaction R01845.
Step 11: Sedoheptulose 7-phosphate + D-Glyceraldehyde 3-phosphate <=> D-Ribose 5-phosphate + D-Xylulose 5-phosphate (R01641, EC 2.2.1.1). Catalysed by transketolase: tkt.
Step 12: D-Ribose 5-phosphate <=> D-Ribulose 5-phosphate (R01056, EC 5.3.1.6). Catalysed by ribose 5-phosphate isomerase A: rpiA (V3331_04520).
Step 13: From the product of step 11: D-Xylulose 5-phosphate => D-Ribulose 5-phosphate. D-Ribulose 5-phosphate <=> D-Xylulose 5-phosphate (R01529, EC 5.1.3.1). Catalysed by ribulose-phosphate 3-epimerase: rpe (V3331_04525).
Step 14: D-Ribulose 5-phosphate => D-Ribulose 1,5-bisphosphate. Reaction R01523.

Further reactions
* Oxaloacetate => (S)-Malate. (S)-Malate + NAD+ <=> Oxaloacetate + NADH + H+ (R00342, EC 1.1.1.37). Catalysed by malate dehydrogenase: mdh (V3331_06980).
* Oxaloacetate => Phosphoenolpyruvate. ATP + Oxaloacetate <=> ADP + Phosphoenolpyruvate + CO2 (R00341, EC 4.1.1.49). Catalysed by phosphoenolpyruvate carboxykinase (ATP): pckA (V3331_12890).
